Carbohydrate metabolism > sucrose metabolism > biosynthesis > sucrose-phosphate phosphatase
Musa acuminata, MapMan bin assignment (PLAZA 5.0)

Identifier: 3.1.2.8
Parent bin: Carbohydrate metabolism > sucrose metabolism > biosynthesis

Genes assigned to this bin (2):
- Ma07_g28770
- Ma11_g12220
